A KEGG organism pathway
Organism: Pseudomonas quebecensis (Prokaryotes > Bacteria > other Gammaproteobacteria > Pseudomonas)
Derived from the reference map by orthology, which does not show that the pathway is active here.
Only part of this genome's gene assignments is listed here.

[Reaction sequence 1 (genes listed for only part of it)]
Step 1: L-Leucine <=> 4-Methyl-2-oxopentanoate. Reaction R01090.
Step 2: 4-Methyl-2-oxopentanoate + Enzyme N6-(lipoyl)lysine => [Dihydrolipoyllysine-residue (2-methylpropanoyl)transferase] S-(3-methylbutanoyl)dihydrolipoyllysine. 4-Methyl-2-oxopentanoate + Thiamin diphosphate <=> 3-Methyl-1-hydroxybutyl-ThPP + CO2 (R07601, EC 1.2.4.4). Catalysed by 2-oxoisovalerate dehydrogenase E1 component subunit alpha: OSC50_08625. Then: 3-Methyl-1-hydroxybutyl-ThPP + Enzyme N6-(lipoyl)lysine <=> [Dihydrolipoyllysine-residue (2-methylpropanoyl)transferase] S-(3-methylbutanoyl)dihydrolipoyllysine + Thiamin diphosphate (R07602, EC 1.2.4.4). Catalysed by 2-oxoisovalerate dehydrogenase E1 component subunit alpha: OSC50_08625.
Step 3: [Dihydrolipoyllysine-residue (2-methylpropanoyl)transferase] S-(3-methylbutanoyl)dihydrolipoyllysine => 3-Methylbutanoyl-CoA + Enzyme N6-(dihydrolipoyl)lysine. Reaction R04097.
Step 4: Enzyme N6-(dihydrolipoyl)lysine => Enzyme N6-(lipoyl)lysine. Enzyme N6-(dihydrolipoyl)lysine + NAD+ <=> Enzyme N6-(lipoyl)lysine + NADH + H+ (R07618, EC 1.8.1.4). Catalysed by dihydrolipoyl dehydrogenase: lpdA (OSC50_08610), lpdA (OSC50_15705).
Step 5: From the product of step 3: 3-Methylbutanoyl-CoA => 3-Methylcrotonyl-CoA. 3-Methylbutanoyl-CoA + FAD <=> 3-Methylcrotonyl-CoA + FADH2 (R04095, EC 1.3.8.7). Catalysed by acyl-CoA dehydrogenase: OSC50_09090.
Step 6: 3-Methylcrotonyl-CoA => 3-Methylglutaconyl-CoA. ATP + 3-Methylcrotonyl-CoA + HCO3- <=> ADP + Orthophosphate + 3-Methylglutaconyl-CoA (R04138, EC 6.4.1.4). Catalysed by 3-methylcrotonyl-CoA carboxylase alpha subunit: OSC50_09035.
Step 7: 3-Methylglutaconyl-CoA <=> (S)-3-Hydroxy-3-methylglutaryl-CoA. (S)-3-Hydroxy-3-methylglutaryl-CoA <=> 3-Methylglutaconyl-CoA + H2O (R02085, EC 4.2.1.18). Catalysed by methylglutaconyl-CoA hydratase: OSC50_09040.
Step 8: (S)-3-Hydroxy-3-methylglutaryl-CoA => Acetoacetate. (S)-3-Hydroxy-3-methylglutaryl-CoA <=> Acetyl-CoA + Acetoacetate (R01360, EC 4.1.3.4). Catalysed by hydroxymethylglutaryl-CoA lyase: OSC50_17420.

[Further reactions]
* 3-Methyl-2-oxobutanoic acid + Thiamin diphosphate => 2-Methyl-1-hydroxypropyl-ThPP. 3-Methyl-2-oxobutanoic acid + Thiamin diphosphate <=> 2-Methyl-1-hydroxypropyl-ThPP + CO2 (R07599, EC 1.2.4.4). Catalysed by 2-oxoisovalerate dehydrogenase E1 component subunit alpha: OSC50_08625.
* 2-Methyl-1-hydroxypropyl-ThPP + Enzyme N6-(lipoyl)lysine <=> [Dihydrolipoyllysine-residue (2-methylpropanoyl)transferase] S-(2-methylpropanoyl)dihydrolipoyllysine + Thiamin diphosphate (R07600, EC 1.2.4.4). Catalysed by 2-oxoisovalerate dehydrogenase E1 component subunit alpha: OSC50_08625.
* (S)-3-Methyl-2-oxopentanoic acid + Thiamin diphosphate => 2-Methyl-1-hydroxybutyl-ThPP. (S)-3-Methyl-2-oxopentanoic acid + Thiamin diphosphate <=> 2-Methyl-1-hydroxybutyl-ThPP + CO2 (R07603, EC 1.2.4.4). Catalysed by 2-oxoisovalerate dehydrogenase E1 component subunit alpha: OSC50_08625.
* Enzyme N6-(lipoyl)lysine + 2-Methyl-1-hydroxybutyl-ThPP => [Dihydrolipoyllysine-residue (2-methylpropanoyl)transferase] S-(2-methylbutanoyl)dihydrolipoyllysine + Thiamin diphosphate. 2-Methyl-1-hydroxybutyl-ThPP + Enzyme N6-(lipoyl)lysine <=> [Dihydrolipoyllysine-residue (2-methylpropanoyl)transferase] S-(2-methylbutanoyl)dihydrolipoyllysine + Thiamin diphosphate (R07604, EC 1.2.4.4). Catalysed by 2-oxoisovalerate dehydrogenase E1 component subunit alpha: OSC50_08625.
* (S)-2-Methylbutanoyl-CoA => 2-Methylbut-2-enoyl-CoA. (S)-2-Methylbutanoyl-CoA + Acceptor <=> 2-Methylbut-2-enoyl-CoA + Reduced acceptor (R03172, EC 1.3.8.7). Catalysed by acyl-CoA dehydrogenase: OSC50_09090.
* 2-Methylbut-2-enoyl-CoA => (2S,3S)-3-Hydroxy-2-methylbutanoyl-CoA. (2S,3S)-3-Hydroxy-2-methylbutanoyl-CoA <=> 2-Methylbut-2-enoyl-CoA + H2O (R04204, EC 4.2.1.17). Catalysed by 3-hydroxyacyl-CoA dehydrogenase / enoyl-CoA hydratase / 3-hydroxybutyryl-CoA epimerase / enoyl-CoA isomerase: fadB (OSC50_16810).
* (2S,3S)-3-Hydroxy-2-methylbutanoyl-CoA <=> 2-Methylacetoacetyl-CoA. (2S,3S)-3-Hydroxy-2-methylbutanoyl-CoA + NAD+ <=> 2-Methylacetoacetyl-CoA + NADH + H+ (R04203, EC 1.1.1.35). Catalysed by 3-hydroxyacyl-CoA dehydrogenase / enoyl-CoA hydratase / 3-hydroxybutyryl-CoA epimerase / enoyl-CoA isomerase: fadB.
* Acetyl-CoA <=> Acetoacetyl-CoA. 2 Acetyl-CoA <=> CoA + Acetoacetyl-CoA (R00238, EC 2.3.1.9). Catalysed by acetyl-CoA C-acetyltransferase: OSC50_05730.
* 2-Methylpropanoyl-CoA => 2-Methylprop-2-enoyl-CoA. 2-Methylpropanoyl-CoA + Acceptor <=> 2-Methylprop-2-enoyl-CoA + Reduced acceptor (R02661, EC 1.3.8.7). Catalysed by acyl-CoA dehydrogenase: OSC50_09090.
* 2-Methylprop-2-enoyl-CoA => (S)-3-Hydroxyisobutyryl-CoA. 2-Methylprop-2-enoyl-CoA + H2O <=> (S)-3-Hydroxyisobutyryl-CoA (R04224, EC 4.2.1.17). Catalysed by 3-hydroxyacyl-CoA dehydrogenase / enoyl-CoA hydratase / 3-hydroxybutyryl-CoA epimerase / enoyl-CoA isomerase: fadB.
* (S)-3-Hydroxyisobutyrate <=> (S)-Methylmalonate semialdehyde. (S)-3-Hydroxyisobutyrate + NAD+ <=> (S)-Methylmalonate semialdehyde + NADH + H+ (R05066, EC 1.1.1.31). Catalysed by 3-hydroxyisobutyrate dehydrogenase: mmsB (OSC50_03215).
* 3-Methylcrotonyl-CoA <=> 3-Hydroxyisovaleryl-CoA. 3-Hydroxyisovaleryl-CoA <=> 3-Methylcrotonyl-CoA + H2O (R04137, EC 4.2.1.17). Catalysed by 3-hydroxyacyl-CoA dehydrogenase / enoyl-CoA hydratase / 3-hydroxybutyryl-CoA epimerase / enoyl-CoA isomerase: fadB.
* 2-Methyl-3-oxopropanoate => Propanoyl-CoA. 2-Methyl-3-oxopropanoate + CoA + NAD+ <=> Propanoyl-CoA + CO2 + NADH + H+ (R00922, EC 1.2.1.27). Catalysed by malonate-semialdehyde dehydrogenase (acetylating) / methylmalonate-semialdehyde dehydrogenase: OSC50_03210.

This pathway is Valine, leucine and isoleucine degradation - Pseudomonas quebecensis.
KEGG pathway pqe00280
Class: Metabolism > Amino acid metabolism

[Modules complete in this genome]
* Leucine degradation, leucine => acetoacetate + acetyl-CoA (M00036)
